Cryptosporidium sp. 43IA8
=========================

Carbohydrate-active enzymes of this genome, by CAZy family (locus or protein name [GenBank protein]).
Taxonomy ID: 2138604
Lineage: cellular organisms; Eukaryota; Sar; Alveolata; Apicomplexa; Conoidasida; Coccidia; Eucoccidiorida; Eimeriorina; Cryptosporidiidae; Cryptosporidium; unclassified Cryptosporidium
Glycoside Hydrolases (GH) in 7 proteins; GlycosylTransferases (GT) in 28 proteins; Carbohydrate-Binding Modules (CBM) in 7 proteins

GH13
  CPCDC_6g3750 [WKS78490.1]
  CPCDC_5g2910 [WKS77946.1]
GH13+GH133
  CPCDC_6g880 [WKS78195.1]
GH31
  CPCDC_8g1420 [WKS79391.1]
  CPCDC_3g1580 [WKS76900.1]
GT1
  CPCDC_8g4085 [WKS79671.1]
  CPCDC_7g4930 [WKS79186.1]
GT2
  CPCDC_5g2590 [WKS77914.1]
  CPCDC_5g2040 [WKS77858.1]
GT4
  CPCDC_4g2990 [WKS77442.1]
  CPCDC_5g3140 [WKS78061.1]
  CPCDC_1g230 [WKS75920.1]
  CPCDC_4g2100 [WKS77533.1]
GT8
  CPCDC_5g3241 [WKS78070.1]
GT20
  CPCDC_8g4940 [WKS79760.1]
GT22
  CPCDC_3g3590 [WKS77109.1]
GT27
  CPCDC_7g1310 [WKS78812.1]
  CPCDC_7g4120 [WKS79102.1]
  CPCDC_6g1960 [WKS78306.1]
GT27+CBM13
  CPCDC_7g4160 [WKS79106.1]
  CPCDC_5g690 [WKS77723.1]
GT31
  CPCDC_6g1450 [WKS78254.1]
  CPCDC_5g540 [WKS77708.1]
GT33
  CPCDC_7g1810 [WKS78868.1]
GT35
  CPCDC_6g2450 [WKS78354.1]
GT41
  CPCDC_1g1300 [WKS76030.1]
GT50
  CPCDC_1g3720 [WKS76280.1]
GT57
  CPCDC_4g3120 [WKS77429.1]
GT66
  CPCDC_6g2040 [WKS78313.1]
GT68
  CPCDC_1g2440 [WKS76146.1]
GT76
  CPCDC_6g5100 [WKS78627.1]
GT92
  CPCDC_5g790 [WKS77734.1]
GT98
  CPCDC_4g2180 [WKS77524.1]
CBM20
  CPCDC_7g1840 [WKS78871.1]
  CPCDC_8g5020 [WKS79768.1]
CBM48
  CPCDC_6g2050 [WKS78314.1]
CBM48+GH13
  CPCDC_6g3280 [WKS78443.1]
CBM57
  CPCDC_6g110 [WKS78122.1]